# Eif2a
Organism: Mus musculus (translated from human by orthology)
Identifier: Q8BJW6
Protein name: Eukaryotic translation initiation factor 2A

Regulation collected from pathway and interaction resources:
1. Eif2ak2 (Interferon-induced, double-stranded RNA-activated protein kinase) inhibits Eif2a [BioGRID, HINT, Kinexus, SPIKE, Wang; PMID 16179258, 18835251, 22268531, 26216977, 29070839, 15314157, 16288713]
2. Eif2ak3 inhibits (majority of sources) or activates Eif2a [KEGG, Kinexus, SPIKE; PMID 15314157, 16595687]
3. Casp3 (Caspase-3) inhibits Eif2a [SPIKE; PMID 10734073]
4. Eif2ak4 (eIF-2-alpha kinase GCN2) inhibits (majority of sources) or activates Eif2a [KEGG, SPIKE; PMID 16595687]
5. Signalling regulators without a cited paper, each acts on Eif2a: Cdk2 [HPRD, PhosphoSite, iPTMnet, phosphoELM]
6. Signalling regulators without a cited paper, each activates Eif2a: Tgfb1, Tgfb2, Tgfb3, Tgfbr1, Tgfbr2 [Wang]; Wars1 [KEGG]
7. Ar (Androgen receptor) regulates transcription of Eif2a [HTRIdb; PMID 20610535]
8. Phosphorylation at Thr518 by Cdk2 [HPRD, PhosphoSite, phosphoELM]